A KEGG organism pathway
Organism: Borrelia crocidurae (Prokaryotes > Bacteria > Spirochaetota > Borrelia)
Projected from a reference pathway through KEGG orthologs, so not all of it need apply to this organism.

Reactions:
* 3'-Phosphoadenylyl sulfate => Adenylyl sulfate. 3'-Phosphoadenylyl sulfate + H2O <=> Adenylyl sulfate + Orthophosphate (R00508, EC 3.1.3.7). Catalysed by bifunctional oligoribonuclease and PAP phosphatase NrnA: Q7M_627.
* Thiosulfate => Sulfite. Thiosulfate + Cyanide ion <=> Sulfite + Thiocyanate (R01931, EC 2.8.1.1). Catalysed by thiosulfate sulfurtransferase: Q7M_22.
* Sulfur => Hydrogen sulfide. Hydrogen sulfide + NAD+ <=> Sulfur + NADH + H+ (R10419, EC 1.8.1.18). Catalysed by CoA-dependent NAD(P)H sulfur oxidoreductase: Q7M_739.
* Sulfur => Hydrogen sulfide. Hydrogen sulfide + NADP+ <=> Sulfur + NADPH + H+ (R10438, EC 1.8.1.18). Catalysed by CoA-dependent NAD(P)H sulfur oxidoreductase: Q7M_739.

This pathway is Sulfur metabolism - Borrelia crocidurae.
KEGG pathway bcw00920
Class: Metabolism > Energy metabolism

Sulfur is an essential element for life and the metabolism of organic sulfur compounds plays an important role in the global sulfur cycle. Sulfur occurs in various oxidation states ranging from +6 in sulfate to -2 in sulfide (H2S). Sulfate reduction can occur in both an energy consuming assimilatory pathway and an energy producing dissimilatory pathway. The assimilatory pathway, which is found in a wide range of organisms, produces reduced sulfur compounds for the biosynthesis of S-containing amino acids and does not lead to direct excretion of sulfide. In the dissimilatory pathway, which is restricted to obligatory anaerobic bacterial and archaeal lineages, sulfate (or sulfur) is the terminal electron acceptor of the respiratory chain producing large quantities of inorganic sulfide. Both pathways start from the activation of sulfate by reaction with ATP to form adenylyl sulfate (APS). In the assimilatory pathway APS is converted to 3'-phosphoadenylyl sulfate (PAPS) and then reduced to sulfite, and sulfite is further reduced to sulfide by the assimilatory sulfite reductase. In the dissimilatory pathway APS is directly reduced to sulfite, and sulfite is further reduced to sulfide by the dissimilatory sulfite reductase. The capacity for oxidation of sulfur is quite widespread among bacteria and archaea, comprising phototrophs and chemolithoautotrophs. The SOX (sulfur-oxidation) system is a well-known sulfur oxidation pathway and is found in both photosynthetic and non-photosynthetic sulfur-oxidizing bacteria. Green sulfur bacteria and purple sulfur bacteria carry out anoxygenic photosynthesis with reduced sulfur compounds such as sulfide and elemental sulfur, as well as thiosulfate (in some species with the SOX system), as the electron donor for photoautotrophic growth. In some chemolithoautotrophic sulfur oxidizers (such as Thiobacillus denitrificans), it has been suggested that dissimilatory sulfur reduction enzymes operate in the reverse direction, forming a sulfur oxidation pathway from sulfite to APS and then to sulfate.

Modules complete in this genome:
* Sulfur reduction, sulfur => sulfide (M00986)
